phytyl diphosphate biosynthesis

Organism: Panicum virgatum
Source: SwitchgrassCyc enzyme list, placed on PMN pathways by enzyme name (computationally predicted pathway/genome database)

Identifier: PWY-5063
Synonyms: phytyl pyrophosphate biosynthesis; phytyl-PP biosynthesis
Pathway class: Phytyl Diphosphate Biosynthesis
Part of: superpathway of phylloquinol biosynthesis
Linked pathways: phytyl diphosphate -> chlorophyll a biosynthesis I -> vitamin E biosynthesis (tocopherols) -> phylloquinol biosynthesis
Evidence in the reference record: author statement, computational
References: PMID 15568974

Summary (from the reference record of this pathway):
General information: The phytyl chain is an essential component in the structure of the diverse group of prenyllipids such as chlorophylls, tocopherols and phylloquinone [PMID 9492312]. The phytyl chain allows for the insertion of those compounds into the hydrophobic core of membranes such as the plastid membrane of chloroplasts and etioplasts. Two date, in the case of the formation of chlorophylls, two pathways of prenylation have been considered: a) the first concerns the prenylation of chlorophyllide a with geranylgeranyl diphosphate (GGPP) to form geranylgeranyl-chlorophyllide a, this latter being then converted through several successive steps of reduction to form chlorophyll a (see chlorophyll a biosynthesis II), and b) the second first converts geranylgeranyl diphosphate to phytyl diphosphate (phyPP, this pathway), this latter compound being prenylated to chlorophyllide a to form chlorophyll a. The former route was detected in plant etioplasts [PMID 7408876], whilst the second was reported in chloroplasts (where tocopherol [PMID 7447462] and phylloquinone [PMID 7274213] also appear to be using route of prenylation using preformed phyPP). Enzyme information: In Arabidopsis thaliana a multifunctional enzyme was shown to be able to catalyze the multiple reduction steps in both routes: GGPP to phyPP as well as GG-chlorophyllide a to chlorophyll a [PMID 9492312].

Reactions in order:
1. geranylgeranyl diphosphate + NADPH + H+ => dihydrogeranylgeranyl diphosphate + NADP+ (EC 1.3.1; RXN-7658)
   enzyme: geranylgeranyl diphosphate reductase, encoded by Pavir.1NG418900, Pavir.5NG177000, Pavir.1KG508900, Pavir.5KG175900
2. dihydrogeranylgeranyl diphosphate + NADPH + H+ => tetrahydrogeranylgeranyl diphosphate + NADP+ (EC 1.3.1; RXN-7659)
   enzyme: dihydrogeranylgeranyl diphosphate reductase, encoded by Pavir.1NG418900, Pavir.5NG177000, Pavir.1KG508900, Pavir.5KG175900
3. tetrahydrogeranylgeranyl diphosphate + NADPH + H+ => phytyl diphosphate + NADP+ (EC 1.3.1; RXN-7660)
   enzyme: tetrahydrogeranylgeranyl diphosphate reductase, encoded by Pavir.1NG418900, Pavir.5NG177000, Pavir.1KG508900, Pavir.5KG175900

Genes (4): Pavir.1NG418900, Pavir.5NG177000, Pavir.1KG508900, Pavir.5KG175900
